Organism: Drosophila melanogaster
EC: 1.1.1.22
Copies in the complex: 6

Function:
Involved in the biosynthesis of glycosaminoglycans; hyaluronan, chondroitin sulfate and heparan sulfate. Required for wingless signaling in different tissues.

Reactions catalysed:
Uridine diphosphate glucose + 2 NAD + Water => Uridine diphosphate glucuronic acid + 2 NADH

Enzyme or complex: UDP-glucose 6-dehydrogenase (sgl, UniProt Q9VRZ9)